EMBL GEMs Actinomyces nasicola KPR 1: Cysteine Metabolism
Organism: Actinomyces nasicola KPR 1
9 reactions and 8 genes.
The model file names no subsystems; reactions are grouped by the subsystem or pathway that their identifiers have in BiGG, VMH, KEGG or MetaCyc, so a group may be only a fragment of its pathway.

reaction | equation | compartment | EC | gene rule | PMID
AMPTASECG: Alanyl aminopeptidase (cys-gly) | Cys-Gly + H2O → L-Cysteine + Glycine | cytosol | 3.4.13.18 | WP_092561394.1 or WP_092565383.1 | -
AHSERL4: Cysteine synthase  Thiosulfate | O-Acetyl-L-serine + Reduced thioredoxin + Thiosulfate ⇌ Acetate + L-Cysteine + H+ + Sulfite + Oxidized thioredoxin | cytosol | 2.5.1.47, 2.5.1.49, 4.2.99.8 | - | -
SADT2: Sulfate adenyltransferase | ATP + GTP + H2O + Sulfate → Adenosine 5'-phosphosulfate + GDP + Phosphate + Diphosphate | cytosol | 2.7.7.4 | WP_092562807.1 | -
ADSK: Adenylyl-sulfate kinase | Adenosine 5'-phosphosulfate + ATP → ADP + H+ + 3'-Phosphoadenylyl sulfate | cytosol | 2.7.1.25 | WP_092564865.1 | -
PAPSR: Phosphoadenylyl-sulfate reductase (thioredoxin) | 3'-Phosphoadenylyl sulfate + Reduced thioredoxin → 2 H+ + Adenosine 3',5'-bisphosphate + Sulfite + Oxidized thioredoxin | cytosol | 1.8.4.8 | WP_092561108.1 | -
BPNT: 3',5'-bisphosphate nucleotidase | H2O + Adenosine 3',5'-bisphosphate → AMP + Phosphate | cytosol | 3.1.3.7 | - | -
SERAT: Serine O-acetyltransferase | Acetyl-CoA + L-Serine ⇌ O-Acetyl-L-serine + Coenzyme A | cytosol | 2.3.1.30 | WP_092565365.1 | -
CYSS: Cysteine synthase | O-Acetyl-L-serine + Hydrogen sulfide → Acetate + L-Cysteine + H+ | cytosol | 2.5.1.65 | WP_092565363.1 | -
SLCYSS: O-acetyl-L-serine sulfhydrylase | O-Acetyl-L-serine + Thiosulfate → Acetate + S-Sulfo-L-cysteine | cytosol | 2.5.1.47 | WP_092561191.1 | -